Steroid biosynthesis - Sphingopyxis terrae subsp. terrae
KEGG pathway ster00100
Organism: Sphingopyxis terrae subsp. terrae (Prokaryotes > Bacteria > Alphaproteobacteria > Sphingopyxis)
The steps and any description are KEGG's general ones. This genome's genes are matched to them by orthology.
Class: Metabolism > Lipid metabolism

Reactions
- Delta7-Avenasterol => 5-Dehydroavenasterol. Delta7-Avenasterol + 2 Ferrocytochrome b5 + Oxygen + 2 H+ <=> 5-Dehydroavenasterol + 2 Ferricytochrome b5 + 2 H2O (R07486, EC 1.14.19.20). Catalysed by Delta7-sterol 5-desaturase: AOA14_09195.
- Episterol => 5-Dehydroepisterol. Episterol + 2 Ferrocytochrome b5 + Oxygen + 2 H+ <=> 5-Dehydroepisterol + 2 Ferricytochrome b5 + 2 H2O (R07491, EC 1.14.19.20). Catalysed by Delta7-sterol 5-desaturase: AOA14_09195.
- Lathosterol => 7-Dehydrocholesterol. Lathosterol + 2 Ferrocytochrome b5 + Oxygen + 2 H+ <=> 7-Dehydrocholesterol + 2 Ferricytochrome b5 + 2 H2O (R07215, EC 1.14.19.20). Catalysed by Delta7-sterol 5-desaturase: AOA14_09195.
- Episterol => 5,7,24(28)-Ergostatrienol. Episterol + 2 Ferrocytochrome b5 + Oxygen + 2 H+ <=> 5,7,24(28)-Ergostatrienol + 2 Ferricytochrome b5 + 2 H2O (R07505). Catalysed by Delta7-sterol 5-desaturase: AOA14_09195.
- Cholesterol ester => Cholesterol. Cholesterol ester + H2O <=> Cholesterol + Fatty acid (R01462, EC 3.1.1.13). Catalysed by TAG lipase / steryl ester hydrolase / phospholipase A2 / LPA acyltransferase: AOA14_03475.
